Pyrimidine salvage in Prochlorococcus marinus MIT 9313

Genome GCF_000011485.1 (Cyanobacteriota); 3 of 11 orthologous groups present.

- SsnA, Cytosine deaminase (COG0402; EC 3.5.4.1): AKG35_RS01740 (WP_011129705.1, 417 aa)
  cytosine + H2O + H(+) = uracil + NH4(+)
- Upp, Uracil phosphoribosyltransferase (COG0035; EC 2.4.2.9): AKG35_RS02940 (WP_011129937.1, 205 aa)
  UMP + diphosphate = 5-phospho-alpha-D-ribose 1-diphosphate + uracil
- PyrR, Uracil phosphoribosyltransferase (COG2065; EC 2.4.2.9): AKG35_RS07710 (WP_011130813.1, 183 aa)
  UMP + diphosphate = 5-phospho-alpha-D-ribose 1-diphosphate + uracil
Not found in this genome: Cdd (COG0295), Udk (COG0572), DeoA (COG0213), NrdB (COG0208), NrdA (COG0209), Tdk (COG1435), Udp (COG2820), URH1 (COG1957)
